# C4BPA
Organism: Equus caballus

Receptors in cell-cell communication lists:
- CD40 (Tumor necrosis factor receptor superfamily member 5): listed by ConnectomeDB2025; inferred from the human pair; PMID 12818164
- LRP1: listed by ConnectomeDB2025; inferred from the human pair; PMID 11705989